Peptidoglycan recycling in Vibrio thalassae

Class: Cell wall biogenesis. Proteins placed by automatic annotation (unreviewed entries).

Member: N-acetylglucosamine kinase (EC 2.7.1.59). Genes: nagK_2 (VTH8203_02971, A0A240EL15)
  N-acetyl-D-glucosamine + ATP = N-acetyl-D-glucosamine 6-phosphate + ADP + H(+) [RHEA:17417]
Member: anhydro-N-acetylmuramic acid kinase (EC 2.7.1.170). Genes: anmK (VTH8203_00585, A0A240EFA3)
  1,6-anhydro-N-acetyl-beta-muramate + ATP + H2O = N-acetyl-D-muramate 6-phosphate + ADP + H(+) [RHEA:24952]
Member: N-acetylmuramic acid 6-phosphate etherase (EC 4.2.1.126). Genes: murQ (VTH8203_00584, A0A240EEI2)
  N-acetyl-D-muramate 6-phosphate + H2O = N-acetyl-D-glucosamine 6-phosphate + (R)-lactate [RHEA:26410]
Member: UDP-N-acetylmuramate L-alanyl-gamma-D-glutamyl-meso-2,6-diaminoheptanedioate ligase (EC 6.3.2.45). Genes: mpl (VTH8203_00428, A0A240E9P3)
  UDP-N-acetyl-alpha-D-muramate + L-alanyl-gamma-D-glutamyl-meso-2,6-diaminopimelate + ATP = UDP-N-acetyl-alpha-D-muramoyl-L-alanyl-gamma-D-glutamyl-meso-2,6-diaminopimelate + ADP + phosphate + H(+) [RHEA:29563]
Other members. Genes: nagZ (VTH8203_00586, A0A240EG58)
